Pathway: Phenylalanine, tyrosine and tryptophan biosynthesis - Kwoniella dendrophila
KEGG pathway kep00400
Organism: Kwoniella dendrophila (Eukaryotes > Fungi > Basidiomycetes > Tremellomycetes)
Projected from a reference pathway through KEGG orthologs, so not all of it need apply to this organism.
Class: Metabolism > Amino acid metabolism

[Tryptophan biosynthesis, chorismate => tryptophan (module M00023, complete in this genome)]
1) Chorismate => Anthranilate. Chorismate + Ammonia <=> Anthranilate + Pyruvate + H2O (R00985, EC 4.1.3.27). Catalysed by anthranilate synthase component I: L201_006303 (91096972); anthranilate synthase / indole-3-glycerol phosphate synthase / phosphoribosylanthranilate isomerase: L201_003892 (91094562). Alternatively: Chorismate + L-Glutamine <=> Anthranilate + Pyruvate + L-Glutamate (R00986, EC 4.1.3.27). Catalysed by anthranilate synthase component I: L201_006303; anthranilate synthase / indole-3-glycerol phosphate synthase / phosphoribosylanthranilate isomerase: L201_003892.
2) Anthranilate <=> N-(5-Phospho-D-ribosyl)anthranilate. Reaction R01073. No gene is listed for this step.
3) N-(5-Phospho-D-ribosyl)anthranilate <=> 1-(2-Carboxyphenylamino)-1-deoxy-D-ribulose 5-phosphate (R03509, EC 5.3.1.24). Catalysed by anthranilate synthase / indole-3-glycerol phosphate synthase / phosphoribosylanthranilate isomerase: L201_003892.
4) 1-(2-Carboxyphenylamino)-1-deoxy-D-ribulose 5-phosphate <=> Indoleglycerol phosphate. 1-(2-Carboxyphenylamino)-1-deoxy-D-ribulose 5-phosphate <=> Indoleglycerol phosphate + CO2 + H2O (R03508, EC 4.1.1.48). Catalysed by anthranilate synthase / indole-3-glycerol phosphate synthase / phosphoribosylanthranilate isomerase: L201_003892.
5) Indoleglycerol phosphate <=> L-Tryptophan. L-Serine + Indoleglycerol phosphate <=> L-Tryptophan + D-Glyceraldehyde 3-phosphate + H2O (R02722, EC 4.2.1.20). Catalysed by tryptophan synthase: L201_007186 (91097855).

[Tyrosine biosynthesis, chorismate => HPP => tyrosine (module M00025, complete in this genome)]
1) Chorismate <=> Prephenate (R01715, EC 5.4.99.5). Catalysed by chorismate mutase: L201_007360 (91098029).
2) Prephenate <=> 3-(4-Hydroxyphenyl)pyruvate. Prephenate + NADP+ <=> 3-(4-Hydroxyphenyl)pyruvate + CO2 + NADPH + H+ (R01730, EC 1.3.1.13). Catalysed by prephenate dehydrogenase (NADP+): L201_000493 (91091165).
3) 3-(4-Hydroxyphenyl)pyruvate <=> L-Tyrosine. L-Tyrosine + 2-Oxoglutarate <=> 3-(4-Hydroxyphenyl)pyruvate + L-Glutamate (R00734, EC 2.6.1.1, 2.6.1.5, 2.6.1.57, 2.6.1.9). Catalysed by tyrosine aminotransferase: L201_006301 (91096970); histidinol-phosphate aminotransferase: L201_004945 (91095615); aromatic amino acid aminotransferase I / 2-aminoadipate transaminase: L201_003266 (91093936), L201_004916 (91095586), L201_006973 (91097642); aspartate aminotransferase, cytoplasmic: L201_000532 (91091204); aspartate aminotransferase, mitochondrial: L201_007463 (91098131), L201_007478 (91098146).

[Further reactions]
- Phosphoenolpyruvate + D-Erythrose 4-phosphate => 2-Dehydro-3-deoxy-D-arabino-heptonate 7-phosphate. Phosphoenolpyruvate + D-Erythrose 4-phosphate + H2O <=> 2-Dehydro-3-deoxy-D-arabino-heptonate 7-phosphate + Orthophosphate (R01826, EC 2.5.1.54). Catalysed by 3-deoxy-7-phosphoheptulonate synthase: L201_000970 (91091642), L201_002044 (91092716), L201_006851 (91097520).
- 2-Dehydro-3-deoxy-D-arabino-heptonate 7-phosphate => 3-Dehydroquinate. 2-Dehydro-3-deoxy-D-arabino-heptonate 7-phosphate <=> 3-Dehydroquinate + Orthophosphate (R03083, EC 4.2.3.4). Catalysed by 3-dehydroquinate synthase: L201_004550 (91095220).
- 5-O-(1-Carboxyvinyl)-3-phosphoshikimate => Chorismate. 5-O-(1-Carboxyvinyl)-3-phosphoshikimate <=> Chorismate + Orthophosphate (R01714, EC 4.2.3.5). Catalysed by chorismate synthase: L201_002375 (91093047).
- Phenylpyruvate <=> L-Phenylalanine. L-Phenylalanine + 2-Oxoglutarate <=> Phenylpyruvate + L-Glutamate (R00694, EC 2.6.1.1, 2.6.1.5, 2.6.1.57, 2.6.1.9). Catalysed by tyrosine aminotransferase: L201_006301; histidinol-phosphate aminotransferase: L201_004945; aromatic amino acid aminotransferase I / 2-aminoadipate transaminase: L201_003266, L201_004916, L201_006973; aspartate aminotransferase, cytoplasmic: L201_000532; aspartate aminotransferase, mitochondrial: L201_007463, L201_007478.

[Modules complete in this genome]
- Shikimate pathway, phosphoenolpyruvate + erythrose-4P => chorismate (M00022)
- Tryptophan biosynthesis, chorismate => tryptophan (M00023)
- Tyrosine biosynthesis, chorismate => HPP => tyrosine (M00025)
